A KEGG organism pathway
Organism: Methanoregula formicica (Prokaryotes > Archaea > Methanobacteriota > Methanoregula)
Projected from a reference pathway through KEGG orthologs, so not all of it need apply to this organism.

Reactions
UDP-glucose <=> UDP-glucuronate. UDP-glucose + H2O + 2 NAD+ <=> UDP-glucuronate + 2 NADH + 2 H+ (R00286, EC 1.1.1.22). Catalysed by UDPglucose 6-dehydrogenase: Metfor_0100, Metfor_0430.
D-Ribulose 1-phosphate <=> Glycerone phosphate + Glycolaldehyde (R12696, EC 4.1.2.17). Catalysed by L-fuculose-phosphate aldolase: Metfor_1334.

The pathway described above: Pentose and glucuronate interconversions - Methanoregula formicica
KEGG pathway mfo00040
Class: Metabolism > Carbohydrate metabolism
